One subsystem of EMBL GEMs Microbacterium ginsengisoli DSM 18659, a genome-scale metabolic model of Microbacterium ginsengisoli DSM 18659: 9 reactions and 7 genes.
The model file names no subsystems; reactions are grouped by the subsystem or pathway that their identifiers have in BiGG, VMH, KEGG or MetaCyc, so a group may be only a fragment of its pathway.

reaction | equation | compartment | EC | gene rule | PMID
Acetate kinase | Acetate + ATP ⇌ Acetyl phosphate + ADP | cytosol | 2.7.2.15 | RR49_RS02200 | -
Phosphotransacetylase | Acetyl-CoA + Phosphate ⇌ Acetyl phosphate + Coenzyme A | cytosol | 2.3.1.8 | pta | -
Acetyl-CoA synthetase | Acetate + ATP + Coenzyme A → Acetyl-CoA + AMP + Diphosphate | cytosol | 6.2.1.1 | WP_084603848.1 | -
Aldose reductase (acetol) | Acetol + H+ + Nicotinamide adenine dinucleotide phosphate - reduced → (S)-Propane-1,2-diol + Nicotinamide adenine dinucleotide phosphate | cytosol | - | - | -
(S)-Malate:(acceptor) oxidoreductase | Flavin adenine dinucleotide oxidized + L-Malate → Flavin adenine dinucleotide reduced + Oxaloacetate | cytosol | 1.1.5.4 | mqo | -
Oxaloacetate decarboxylase | H+ + Oxaloacetate → CO2 + Pyruvate | cytosol | 4.1.1.3 | WP_045247804.1 | -
Pyruvate decarboxylase | H+ + Pyruvate → Acetaldehyde + CO2 | cytosol | 4.1.1.1 | RR49_RS12815 | -
Alcohol dehydrogenase  reverse rxn  acetaldehyde   ethanol | Acetaldehyde + H+ + Nicotinamide adenine dinucleotide - reduced → Ethanol + Nicotinamide adenine dinucleotide | cytosol | 1.1.1.71 | WP_045248745.1 | -
Alcohol dehydrogenase (ethanol) | Ethanol + Nicotinamide adenine dinucleotide ⇌ Acetaldehyde + H+ + Nicotinamide adenine dinucleotide - reduced | cytosol | 1.1.1.71 | WP_045248745.1 | -

Genes: RR49_RS02200, WP_084603848.1, WP_045248745.1, mqo, WP_045247804.1, pta, RR49_RS12815

Subsystem: Pyruvate metabolism